Glycoside Hydrolase family GH57_9
=================================

CAZy family.
Activities in Family: : [retaining] α-1,4-glucan branching enzyme (EC 2.4.1.18); [retaining] 4-α-glucanotransferase / amylomaltase (EC 2.4.1.25); [retaining] α-amylase (EC 3.2.1.1); [retaining] maltogenic α-amylase (EC 3.2.1.133); α-galactosidase (EC 3.2.1.22); [retaining] pullulanase (EC 3.2.1.41); [retaining] cyclomaltodextrinase (EC 3.2.1.54);
Activities in Sub Family: No known activity in this subfamily.
Mechanism: Retaining a
Clan: GH-T
3D Structure Status: ( β / α ) 7 barrel
Catalytic Nucleophile/Base: Glu
Catalytic Proton Donor: Asp
Note: Subfamilies established in (Polacek et al., 2025) [PMID:40187459]